Organism: Hyphomonas pacifica. Proteins placed by automatic annotation (unreviewed entries).

Sub-pathway: L-valine from pyruvate
Step 1 of 4: acetolactate synthase (EC 2.2.1.6). Genes: HY3_00820 (A0A062U3W2), HY3_00810 (A0A062U8M9)
  2 pyruvate + H(+) = (2S)-2-acetolactate + CO2 [RHEA:25249]
Step 2 of 4: ketol-acid reductoisomerase (NADP(+)) (EC 1.1.1.86); ketol-acid reductoisomerase [NAD(P)(+)] (EC 1.1.1.383). Genes: ilvC (HY3_00800, A0A062TY54)
  (2R)-2,3-dihydroxy-3-methylbutanoate + NADP(+) = (2S)-2-acetolactate + NADPH + H(+) [RHEA:22068]
  (2R,3R)-2,3-dihydroxy-3-methylpentanoate + NADP(+) = (S)-2-ethyl-2-hydroxy-3-oxobutanoate + NADPH + H(+) [RHEA:13493]
Step 3 of 4: dihydroxy-acid dehydratase (EC 4.2.1.9). Genes: ilvD (HY3_14045, A0A8B2PJD8)
  (2R)-2,3-dihydroxy-3-methylbutanoate = 3-methyl-2-oxobutanoate + H2O [RHEA:24809]
  (2R,3R)-2,3-dihydroxy-3-methylpentanoate = (S)-3-methyl-2-oxopentanoate + H2O [RHEA:27694]
Step 4 of 4: branched-chain-amino-acid transaminase (EC 2.6.1.42). Genes: ilvE (HY3_03410, A0A062TUN6)
  L-leucine + 2-oxoglutarate = 4-methyl-2-oxopentanoate + L-glutamate [RHEA:18321]
  L-valine + 2-oxoglutarate = 3-methyl-2-oxobutanoate + L-glutamate [RHEA:24813]
  L-isoleucine + 2-oxoglutarate = (S)-3-methyl-2-oxopentanoate + L-glutamate [RHEA:24801]

Pathway: L-valine biosynthesis (amino-acid biosynthesis) in Hyphomonas pacifica.
